CDP-diacylglycerol biosynthesis in Ganoderma sinense ZZ0214-1

Class: Phospholipid metabolism. Proteins placed by automatic annotation (unreviewed entries).

Sub-pathway: CDP-diacylglycerol from sn-glycerol 3-phosphate
Step 3 of 3: phosphatidate cytidylyltransferase (EC 2.7.7.41). Genes: GSI_01633 (A0A2G8SQH8)
  a 1,2-diacyl-sn-glycero-3-phosphate + CTP + H(+) = a CDP-1,2-diacyl-sn-glycerol + diphosphate [RHEA:16229]

Not placed at a step:
Other members. Genes: GSI_15190 (A0A2G8RLW9)
